Starch and sucrose metabolism - Diaphorobacter nitroreducens
KEGG pathway dpy00500
Organism: Diaphorobacter nitroreducens (Prokaryotes > Bacteria > Betaproteobacteria > Diaphorobacter)
Derived from the reference map by orthology, which does not show that the pathway is active here.
Class: Metabolism > Carbohydrate metabolism

Reactions
- D-Glucose 1-phosphate => UDP-glucose. UTP + D-Glucose 1-phosphate <=> Diphosphate + UDP-glucose (R00289, EC 2.7.7.9). Catalysed by UTP--glucose-1-phosphate uridylyltransferase: BA022_01780.
- D-Glucose => D-Glucose 6-phosphate. ATP + D-Glucose <=> ADP + D-Glucose 6-phosphate (R00299, EC 2.7.1.2). Catalysed by glucokinase: BA022_12345.
- D-Glucose 6-phosphate <=> D-Fructose 6-phosphate (R00771, EC 5.3.1.9). Catalysed by glucose-6-phosphate isomerase: BA022_11340.
- UDP-glucose + D-Glucose 6-phosphate => alpha,alpha'-Trehalose 6-phosphate. UDP-glucose + alpha-D-Glucose 6-phosphate <=> UDP + alpha,alpha'-Trehalose 6-phosphate (R02737, EC 2.4.1.15). Catalysed by trehalose 6-phosphate synthase: BA022_12340.
- alpha,alpha'-Trehalose 6-phosphate => alpha,alpha-Trehalose. alpha,alpha'-Trehalose 6-phosphate + H2O <=> alpha,alpha-Trehalose + Orthophosphate (R02778, EC 3.1.3.12). Catalysed by trehalose 6-phosphate phosphatase: BA022_12330.
